MapMan bin: Protein homeostasis > ubiquitin-proteasome system > ubiquitin-fold protein conjugation > UFM conjugation > ubiquitin-fold protein (UFM)
Species: Sorghum bicolor
Database: MapMan bin assignment (PLAZA 5.0)
Identifier: 19.2.2.6.1
Parent bin: Protein homeostasis > ubiquitin-proteasome system > ubiquitin-fold protein conjugation > UFM conjugation

Genes assigned to this bin (1):
- LOC8074107 (ubiquitin-fold modifier 1)
